Target: A6JGJ3
Organism: Rattus norvegicus (translated from human by orthology)
Identifier: A6JGJ3

Regulation collected from pathway and interaction resources:
- Foxp3 regulates transcription of A6JGJ3 [HTRIdb; PMID 20554955]
- Binding partners, no direction known: Crmp1 [HPRD, SPIKE; PMID 16169070]; Mtrex [ELM, HINT; PMID 31358741]